# Mismatch repair - Anopheles coustani
KEGG pathway acos03430
Organism: Anopheles coustani (Eukaryotes > Animals > Insects > Diptera)
The steps and any description are KEGG's general ones. This genome's genes are matched to them by orthology.
Only part of this genome's gene assignments is listed here.
Class: Genetic Information Processing > Replication and repair

Genes:
- PolD1 (131260049): DNA polymerase delta subunit 1 [K02327; EC 2.7.7.7]
- PolD2 (131265691): DNA polymerase delta subunit 2 [K02328]
- mtSSB (131260161): single-strand DNA-binding protein [K03111]
- PCNA (131262605): proliferating cell nuclear antigen [K04802]
- RpA-70 (131261112): replication factor A1 [K07466]
- Mlh1 (131261327): DNA mismatch repair protein MLH1 [K08734]
- spel1 (131262099): DNA mismatch repair protein MSH2 [K08735]
- Msh6 (131272616): DNA mismatch repair protein MSH6 [K08737]
- RPA2 (131265901): replication factor A2 [K10739]
- RPA3 (131266052): replication factor A3 [K10740]
- tos (131264204): exonuclease 1 [K10746; EC 3.1.-.-]
- DNAlig1 (131272210): DNA ligase 1 [K10747; EC 6.5.1.1, 6.5.1.6, 6.5.1.7]
- Gnf1 (131261180): replication factor C subunit 1 [K10754]
- Pms2 (131265429): DNA mismatch repair protein PMS2 [K10858]
